MapMan bin: Coenzyme metabolism > pyridoxalphosphate biosynthesis > salvage biosynthetic pathway > pyridoxal kinase (SNO1/SOS4)
Species: Manihot esculenta
Database: MapMan bin assignment (MapMan store resource 540)
Identifier: 7.7.2.1
Parent bin: Coenzyme metabolism > pyridoxalphosphate biosynthesis > salvage biosynthetic pathway

Genes assigned to this bin (1):
- LOC110619635 (pyridoxal kinase)
